# Porphyrin metabolism - Geobacillus thermodenitrificans
KEGG pathway gtn00860
Organism: Geobacillus thermodenitrificans (Prokaryotes > Bacteria > Bacilli > Geobacillus)
Projected from a reference pathway through KEGG orthologs, so not all of it need apply to this organism.
Class: Metabolism > Metabolism of cofactors and vitamins

Porphyrins are a group of chemical compounds with the backbone ring structure consisting of four linked pyrrole units. Metal complexes of porphyrins, as well as those of corrinoids with the one-carbon shorter ring structure, play important biological roles. They include iron-containing heme, magnesium-containing chlorophyll, nickel-containing coenzyme F430 and cobalt-containing cobamide (such as vitamin B12 coenzyme) as shown in this map.

## Cobalamin biosynthesis, cobyrinate a,c-diamide => cobalamin (module M00122, complete in this genome)
Step 1: Cob(II)yrinate a,c diamide => Adenosyl cobyrinate a,c diamide. 2 ATP + 2 Cob(II)yrinate a,c diamide + [Reduced NADPH---hemoprotein reductase] <=> 2 Triphosphate + 2 Adenosyl cobyrinate a,c diamide + [Oxidized NADPH---hemoprotein reductase] (R12184, EC 2.5.1.17). Catalysed by cob(I)alamin adenosyltransferase: GTNG_2190; cob(I)alamin adenosyltransferase: btuR (GTNG_1681).
Step 2: Adenosyl cobyrinate a,c diamide => Adenosyl cobyrinate hexaamide. Adenosyl cobyrinate a,c diamide + 4 L-Glutamine + 4 ATP + 4 H2O <=> Adenosyl cobyrinate hexaamide + 4 L-Glutamate + 4 Orthophosphate + 4 ADP (R05225, EC 6.3.5.10). Catalysed by adenosylcobyric acid synthase: cbiP (GTNG_1684).
Step 3: Adenosyl cobyrinate hexaamide => Adenosyl cobinamide. ATP + Adenosyl cobyrinate hexaamide + (R)-1-Aminopropan-2-ol <=> ADP + Orthophosphate + Adenosyl cobinamide (R07302, EC 6.3.1.10). Catalysed by adenosylcobinamide-phosphate synthase: GTNG_2196.
Step 4: Adenosyl cobinamide => Adenosyl cobinamide phosphate. Adenosyl cobinamide + ATP <=> Adenosyl cobinamide phosphate + ADP (R05221, EC 2.7.1.156). Catalysed by adenosylcobinamide kinase / adenosylcobinamide-phosphate guanylyltransferase: cobU (GTNG_2194), GTNG_2191. Alternatively: Adenosyl cobinamide + GTP <=> Adenosyl cobinamide phosphate + GDP (R06558, EC 2.7.1.156). Catalysed by adenosylcobinamide kinase / adenosylcobinamide-phosphate guanylyltransferase: cobU, GTNG_2191.
  Alternative to steps 3-4: Adenosyl cobyrinate hexaamide => Adenosyl cobinamide phosphate. Adenosyl cobyrinate hexaamide + D-1-Aminopropan-2-ol O-phosphate + ATP <=> Adenosyl cobinamide phosphate + ADP + Orthophosphate (R06529, EC 6.3.1.10). Catalysed by adenosylcobinamide-phosphate synthase: GTNG_2196.
Step 5: Adenosyl cobinamide phosphate => Adenosine-GDP-cobinamide. Adenosyl cobinamide phosphate + GTP <=> Adenosine-GDP-cobinamide + Diphosphate (R05222, EC 2.7.7.62). Catalysed by adenosylcobinamide kinase / adenosylcobinamide-phosphate guanylyltransferase: cobU, GTNG_2191.
Step 6: New starting compound: Dimethylbenzimidazole => N1-(5-Phospho-alpha-D-ribosyl)-5,6-dimethylbenzimidazole. Nicotinate D-ribonucleotide + Dimethylbenzimidazole <=> Nicotinate + N1-(5-Phospho-alpha-D-ribosyl)-5,6-dimethylbenzimidazole + H+ (R04148, EC 2.4.2.21). Catalysed by nicotinate-nucleotide--dimethylbenzimidazole phosphoribosyltransferase: cobT (GTNG_1683).
Step 7: N1-(5-Phospho-alpha-D-ribosyl)-5,6-dimethylbenzimidazole => alpha-Ribazole. N1-(5-Phospho-alpha-D-ribosyl)-5,6-dimethylbenzimidazole + H2O <=> alpha-Ribazole + Orthophosphate (R04594, EC 3.1.3.73). Catalysed by alpha-ribazole phosphatase: cobC (GTNG_2192).
Step 8: Adenosine-GDP-cobinamide + alpha-Ribazole => Cobamide coenzyme. Cobamide coenzyme + GMP <=> Adenosine-GDP-cobinamide + alpha-Ribazole (R05223, EC 2.7.8.26). Catalysed by adenosylcobinamide-GDP ribazoletransferase: cobS (GTNG_2193).

## Heme biosynthesis, bacteria, glutamyl-tRNA => coproporphyrin III => heme (module M00926, complete in this genome)
Step 1: L-Glutamyl-tRNA(Glu) => (S)-4-Amino-5-oxopentanoate. L-Glutamyl-tRNA(Glu) + NADPH + H+ <=> (S)-4-Amino-5-oxopentanoate + tRNA(Glu) + NADP+ (R04109, EC 1.2.1.70). Catalysed by glutamyl-tRNA reductase: hemA (GTNG_2576).
Step 2: (S)-4-Amino-5-oxopentanoate => 5-Aminolevulinate. 5-Aminolevulinate <=> (S)-4-Amino-5-oxopentanoate (R02272, EC 5.4.3.8). Catalysed by glutamate-1-semialdehyde 2,1-aminomutase: hemL (GTNG_2571), GTNG_0483.
Step 3: 5-Aminolevulinate => Porphobilinogen. 2 5-Aminolevulinate <=> Porphobilinogen + 2 H2O (R00036, EC 4.2.1.24). Catalysed by porphobilinogen synthase: hemB (GTNG_2572).
Step 4: Porphobilinogen => Hydroxymethylbilane. 4 Porphobilinogen + H2O <=> Hydroxymethylbilane + 4 Ammonia (R00084, EC 2.5.1.61). Catalysed by hydroxymethylbilane synthase: hemC (GTNG_2574).
Step 5: Hydroxymethylbilane => Uroporphyrinogen III. Hydroxymethylbilane <=> Uroporphyrinogen III + H2O (R03165, EC 4.2.1.75). Catalysed by uroporphyrinogen-III synthase: hemD (GTNG_2573), GTNG_1719.
Step 6: Uroporphyrinogen III => Coproporphyrinogen III. Uroporphyrinogen III <=> Coproporphyrinogen III + 4 CO2 (R03197, EC 4.1.1.37). Catalysed by uroporphyrinogen decarboxylase: GTNG_0569.
Step 7: Coproporphyrinogen III => Coproporphyrin III. Coproporphyrinogen III + 3 Oxygen <=> Coproporphyrin III + 3 Hydrogen peroxide (R04178, EC 1.3.3.15). Catalysed by protoporphyrinogen/coproporphyrinogen III oxidase: GTNG_0571.
Step 8: Coproporphyrin III => Fe-coproporphyrin III. Fe-coproporphyrin III + 2 H+ <=> Coproporphyrin III + Fe2+ (R11329, EC 4.99.1.9). Catalysed by protoporphyrin/coproporphyrin ferrochelatase: GTNG_0570.
Step 9: Fe-coproporphyrin III => Heme. Fe-coproporphyrin III + 2 Hydrogen peroxide <=> Heme + 2 CO2 + 4 H2O (R11522, EC 1.3.98.5). Catalysed by hydrogen peroxide-dependent heme synthase: GTNG_3362.

## Siroheme biosynthesis, glutamyl-tRNA => siroheme (module M00846, complete in this genome)
Step 1: L-Glutamyl-tRNA(Glu) => (S)-4-Amino-5-oxopentanoate. Reaction R04109 (hemA), as in step 1 of module M00926.
Step 2: (S)-4-Amino-5-oxopentanoate => 5-Aminolevulinate. Reaction R02272 (hemL, GTNG_0483), as in step 2 of module M00926.
Step 3: 5-Aminolevulinate => Porphobilinogen. Reaction R00036 (hemB), as in step 3 of module M00926.
Step 4: Porphobilinogen => Hydroxymethylbilane. Reaction R00084 (hemC), as in step 4 of module M00926.
Step 5: Hydroxymethylbilane => Uroporphyrinogen III. Reaction R03165 (hemD, GTNG_1719), as in step 5 of module M00926.
Step 6: Uroporphyrinogen III => Precorrin 2. 2 S-Adenosyl-L-methionine + Uroporphyrinogen III <=> 2 S-Adenosyl-L-homocysteine + Precorrin 2 (R03194, EC 2.1.1.107). Catalysed by uroporphyrin-III C-methyltransferase: GTNG_1682, GTNG_0385.
Step 7: Precorrin 2 => Sirohydrochlorin. Precorrin 2 + NAD+ <=> Sirohydrochlorin + NADH + H+ (R03947, EC 1.3.1.76). Catalysed by precorrin-2 dehydrogenase: GTNG_0379.
Step 8: Sirohydrochlorin => Siroheme. Siroheme + 2 H+ <=> Fe2+ + Sirohydrochlorin (R02864, EC 4.99.1.4). Catalysed by sirohydrochlorin ferrochelatase: GTNG_0384.

## Cobalamin biosynthesis, anaerobic, uroporphyrinogen III => sirohydrochlorin => cobyrinate a,c-diamide (module M00924, partly present)
Step 1: Uroporphyrinogen III => Precorrin 2. Reaction R03194 (GTNG_1682, GTNG_0385), as in step 6 of module M00846.
Step 2: Precorrin 2 => Sirohydrochlorin. Reaction R03947 (GTNG_0379), as in step 7 of module M00846.
Step 3: Sirohydrochlorin => Cobalt-sirohydrochlorin. Sirohydrochlorin + Cobalt ion <=> Cobalt-sirohydrochlorin + 2 H+ (R05807, EC 4.99.1.3). Catalysed by sirohydrochlorin cobaltochelatase: cbiX (GTNG_1693).
Step 4: Cobalt-sirohydrochlorin => Cobalt-factor III. Cobalt-sirohydrochlorin + S-Adenosyl-L-methionine <=> Cobalt-factor III + S-Adenosyl-L-homocysteine (R05808, EC 2.1.1.151). Catalysed by precorrin-2/cobalt-factor-2 C20-methyltransferase: cbiL (GTNG_1688).
Step 5: Cobalt-factor III => Cobalt-precorrin 4. S-Adenosyl-L-methionine + Cobalt-factor III + Reduced acceptor <=> S-Adenosyl-L-homocysteine + Cobalt-precorrin 4 + Acceptor (R11580, EC 2.1.1.272). Catalysed by cobalt-factor III methyltransferase: cbiH (GTNG_1694).
Step 6: Cobalt-precorrin 4 => Cobalt-precorrin 5A. Cobalt-precorrin 4 + S-Adenosyl-L-methionine <=> Cobalt-precorrin 5A + S-Adenosyl-L-homocysteine (R05810, EC 2.1.1.271). Catalysed by precorrin-4/cobalt-precorrin-4 C11-methyltransferase: cbiF (GTNG_1687).
Step 7: Cobalt-precorrin 5A => Cobalt-precorrin 5B. Cobalt-precorrin 5A + H2O <=> Cobalt-precorrin 5B + Acetaldehyde (R07772, EC 3.7.1.12). Catalysed by cobalt-precorrin 5A hydrolase: cbiG (GTNG_1686).
Step 8: Cobalt-precorrin 5B => Cobalt-precorrin 6. Cobalt-precorrin 5B + S-Adenosyl-L-methionine <=> Cobalt-precorrin 6 + S-Adenosyl-L-homocysteine (R07773, EC 2.1.1.195). Catalysed by cobalt-precorrin-5B (C1)-methyltransferase: cbiD (GTNG_1690).
Step 9: Cobalt-precorrin 6 => Cobalt-dihydro-precorrin 6. Cobalt-precorrin 6 + NADH + H+ <=> Cobalt-dihydro-precorrin 6 + NAD+ (R05812, EC 1.3.1.106). Catalysed by precorrin-6A/cobalt-precorrin-6A reductase: cbiJ (GTNG_1692).
Step 10: Cobalt-dihydro-precorrin 6 => Cobalt-precorrin 7. Cobalt-dihydro-precorrin 6 + S-Adenosyl-L-methionine <=> Cobalt-precorrin 7 + S-Adenosyl-L-homocysteine + CO2 (R07774, EC 2.1.1.196). Catalysed by precorrin-6B C5,15-methyltransferase / cobalt-precorrin-6B C5,C15-methyltransferase: cbiET (GTNG_1689).
Step 11: Cobalt-precorrin 7 => Cobalt-precorrin 8. Cobalt-precorrin 7 + S-Adenosyl-L-methionine <=> Cobalt-precorrin 8 + S-Adenosyl-L-homocysteine (R07775, EC 2.1.1.289). Catalysed by precorrin-6B C5,15-methyltransferase / cobalt-precorrin-6B C5,C15-methyltransferase: cbiET.
Step 12: Cobalt-precorrin 8 <=> Cobyrinate (R05814, EC 5.4.99.60). Catalysed by precorrin-8X/cobalt-precorrin-8 methylmutase: cbiC (GTNG_1691).
Step 13: Cobyrinate => Cob(II)yrinate a,c diamide. Cobyrinate + 2 L-Glutamine + 2 ATP + 2 H2O <=> Cob(II)yrinate a,c diamide + 2 L-Glutamate + 2 ADP + 2 Orthophosphate (R05815, EC 6.3.5.11). Catalysed by cobyrinic acid a,c-diamide synthase: cbiA (GTNG_1685).

## Heme biosynthesis, plants and bacteria, glutamate => heme (module M00121, partly present)
Step 1: L-Glutamate => L-Glutamyl-tRNA(Glu). Reaction R05578. No gene is listed for this step.
Step 2: L-Glutamyl-tRNA(Glu) => (S)-4-Amino-5-oxopentanoate. Reaction R04109 (hemA), as in step 1 of module M00926.
Step 3: (S)-4-Amino-5-oxopentanoate => 5-Aminolevulinate. Reaction R02272 (hemL, GTNG_0483), as in step 2 of module M00926.
Step 4: 5-Aminolevulinate => Porphobilinogen. Reaction R00036 (hemB), as in step 3 of module M00926.
Step 5: Porphobilinogen => Hydroxymethylbilane. Reaction R00084 (hemC), as in step 4 of module M00926.
Step 6: Hydroxymethylbilane => Uroporphyrinogen III. Reaction R03165 (hemD, GTNG_1719), as in step 5 of module M00926.
Step 7: Uroporphyrinogen III => Coproporphyrinogen III. Reaction R03197 (GTNG_0569), as in step 6 of module M00926.
Step 8: Coproporphyrinogen III => Protoporphyrinogen IX. Coproporphyrinogen III + 2 S-Adenosyl-L-methionine <=> Protoporphyrinogen IX + 2 CO2 + 2 L-Methionine + 2 5'-Deoxyadenosine (R06895, EC 1.3.98.3). Catalysed by oxygen-independent coproporphyrinogen III oxidase: GTNG_0553, GTNG_2443.
Step 9: Protoporphyrinogen IX => Protoporphyrin. Protoporphyrinogen IX + 3 Oxygen <=> Protoporphyrin + 3 Hydrogen peroxide (R03222, EC 1.3.3.4). Catalysed by protoporphyrinogen/coproporphyrinogen III oxidase: GTNG_0571.
Step 10: Protoporphyrin => Heme. Protoporphyrin + Fe2+ <=> Heme + 2 H+ (R00310, EC 4.98.1.1). Catalysed by protoporphyrin/coproporphyrin ferrochelatase: GTNG_0570.

## Cobalamin biosynthesis, aerobic, uroporphyrinogen III => precorrin 2 => cobyrinate a,c-diamide (module M00925, partly present)
Step 1: Uroporphyrinogen III => Precorrin 2. Reaction R03194 (GTNG_1682, GTNG_0385), as in step 6 of module M00846.
Step 2: Precorrin 2 => Precorrin 3A. S-Adenosyl-L-methionine + Precorrin 2 <=> S-Adenosyl-L-homocysteine + Precorrin 3A + H+ (R03948, EC 2.1.1.130). Catalysed by precorrin-2/cobalt-factor-2 C20-methyltransferase: cbiL.
Step 3: Precorrin 3A => Precorrin 3B. Reaction R05217. No gene is listed for this step.
Step 4: Precorrin 3B => Precorrin 4. Reaction R05180. No gene is listed for this step.
Step 5: Precorrin 4 => Precorrin 5. S-Adenosyl-L-methionine + Precorrin 4 <=> S-Adenosyl-L-homocysteine + Precorrin 5 (R05181, EC 2.1.1.133). Catalysed by precorrin-4/cobalt-precorrin-4 C11-methyltransferase: cbiF.
Step 6: Precorrin 5 => Precorrin 6X. Reaction R05219. No gene is listed for this step.
Step 7: Precorrin 6X => Precorrin 6Y. Precorrin 6Y + NADP+ <=> Precorrin 6X + NADPH + H+ (R05150, EC 1.3.1.54). Catalysed by precorrin-6A/cobalt-precorrin-6A reductase: cbiJ.
Step 8: Precorrin 6Y => Precorrin 8X. 2 S-Adenosyl-L-methionine + Precorrin 6Y <=> 2 S-Adenosyl-L-homocysteine + Precorrin 8X + CO2 (R05149, EC 2.1.1.132). Catalysed by precorrin-6B C5,15-methyltransferase / cobalt-precorrin-6B C5,C15-methyltransferase: cbiET.
Step 9: Precorrin 8X <=> Hydrogenobyrinate (R05177, EC 5.4.99.61). Catalysed by precorrin-8X/cobalt-precorrin-8 methylmutase: cbiC.
Step 10: Hydrogenobyrinate => Hydrogenobyrinate a,c diamide. Hydrogenobyrinate + 2 L-Glutamine + 2 ATP + 2 H2O <=> Hydrogenobyrinate a,c diamide + 2 Orthophosphate + 2 L-Glutamate + 2 ADP (R05224, EC 6.3.5.9). Catalysed by cobyrinic acid a,c-diamide synthase: cbiA.
Step 11: Hydrogenobyrinate a,c diamide => Cob(II)yrinate a,c diamide. Reaction R05227. No gene is listed for this step.

## Further reactions
  Fe-coproporphyrin III => Heme. Fe-coproporphyrin III + 2 S-Adenosyl-L-methionine <=> Heme + 2 CO2 + 2 5'-Deoxyadenosine + 2 L-Methionine (R12002, EC 1.3.98.6). Catalysed by AdoMet-dependent heme synthase: pqqE (GTNG_0647).
  Cob(I)yrinate a,c diamide => Adenosyl cobyrinate a,c diamide. Cob(I)yrinate a,c diamide + ATP <=> Adenosyl cobyrinate a,c diamide + Triphosphate (R05220, EC 2.5.1.17). Catalysed by cob(I)alamin adenosyltransferase: GTNG_2190; cob(I)alamin adenosyltransferase: btuR.
  Uroporphyrinogen I => Coproporphyrinogen I. Uroporphyrinogen I <=> Coproporphyrinogen I + 4 CO2 (R04972, EC 4.1.1.37). Catalysed by uroporphyrinogen decarboxylase: GTNG_0569.
  Heme => Heme O. Heme + H2O + trans,trans-Farnesyl diphosphate <=> Heme O + Diphosphate (R07411, EC 2.5.1.141). Catalysed by heme o synthase: GTNG_0946.
  Heme O => Heme A. Heme O + H2O + 2 Acceptor <=> Heme A + 2 Reduced acceptor (R07412, EC 1.17.99.9). Catalysed by heme a synthase: GTNG_0945, GTNG_1516.
  Cob(I)alamin => Cobamide coenzyme. ATP + Cob(I)alamin <=> Triphosphate + Cobamide coenzyme (R01492, EC 2.5.1.17). Catalysed by cob(I)alamin adenosyltransferase: GTNG_2190; cob(I)alamin adenosyltransferase: btuR.
  L-Threonine O-3-phosphate => D-1-Aminopropan-2-ol O-phosphate. L-Threonine O-3-phosphate <=> D-1-Aminopropan-2-ol O-phosphate + CO2 (R06530, EC 4.1.1.81). Catalysed by threonine-phosphate decarboxylase: GTNG_2195.
  Cobinamide => Adenosyl cobinamide. ATP + Cobinamide <=> Triphosphate + Adenosyl cobinamide (R07268, EC 2.5.1.17). Catalysed by cob(I)alamin adenosyltransferase: GTNG_2190; cob(I)alamin adenosyltransferase: btuR.

## Modules complete in this genome
  Cobalamin biosynthesis, cobyrinate a,c-diamide => cobalamin (M00122)
  Siroheme biosynthesis, glutamyl-tRNA => siroheme (M00846)
  Heme biosynthesis, bacteria, glutamyl-tRNA => coproporphyrin III => heme (M00926)
